4,5-dichlorocatechol degradation in Pelvetia canaliculata
Subsystem of phaeogem Pelvetia canaliculata, a genome-scale metabolic model of Pelvetia canaliculata. It holds 3 reactions and 5 genes.

1. 3-oxoadipate:NAD+ oxidoreductase
   2-maleylacetate + NAD(P)H + H+ => 3-oxoadipate + NAD(P)+  (cytosol)
   Genes: P_canaliculata_contig7956_21637_1

2. RXN-9887
   5-chloro-trans-dienelactone + H2O => 5-chloromaleylacetate + H+  (cytosol)
   Genes: (P_canaliculata_contig77884_21473_1 and P_canaliculata_contig27342_12666_1) or (P_canaliculata_contig13453_4433_1) or (P_canaliculata_contig58_18900_1) or (P_canaliculata_contig27342_12666_1)

3. RXN-9885
   5-chloromaleylacetate + NAD(P)H + H+ => NAD(P)+ + 5-chloro-3-oxoadipate  (cytosol)
   Genes: P_canaliculata_contig7956_21637_1